CDP-diacylglycerol biosynthesis in Alteromonas naphthalenivorans

Class: Phospholipid metabolism. Proteins placed by automatic annotation (unreviewed entries).

Sub-pathway: CDP-diacylglycerol from sn-glycerol 3-phosphate
Step 1 of 3: glycerol-3-phosphate 1-O-acyltransferase (EC 2.3.1.15). Genes: plsB (ambt_21765, F5ZG74)
  sn-glycerol 3-phosphate + an acyl-CoA = a 1-acyl-sn-glycero-3-phosphate + CoA [RHEA:15325]
Step 2 of 3: 1-acylglycerol-3-phosphate O-acyltransferase (EC 2.3.1.51). Genes: ambt_01460 (F5Z9K1)
  a 1-acyl-sn-glycero-3-phosphate + an acyl-CoA = a 1,2-diacyl-sn-glycero-3-phosphate + CoA [RHEA:19709]
Step 3 of 3: phosphatidate cytidylyltransferase (EC 2.7.7.41). Genes: ambt_13680 (F5Z4J5)
  a 1,2-diacyl-sn-glycero-3-phosphate + CTP + H(+) = a CDP-1,2-diacyl-sn-glycerol + diphosphate [RHEA:16229]
